Glycosaminoglycan degradation - Oncorhynchus mykiss (rainbow trout)
KEGG pathway omy00531
Organism: Oncorhynchus mykiss (rainbow trout) (Eukaryotes > Animals > Fishes > other Teleostei)
The steps and any description are KEGG's general ones. This genome's genes are matched to them by orthology.
Class: Metabolism > Glycan biosynthesis and metabolism

## Heparan sulfate degradation (module M00078, complete in this genome)
1) Heparan sulfate <=> (GlcA)2 (GlcN)1 (GlcNAc)1 (LIdoA)1 (S)4. Heparan sulfate + H2O <=> Heparan sulfate + G13034 (R07811, EC 3.2.1.166, 3.2.1.-). Catalysed by heparanase: hpse (110523793); heparanase 2: 110499532, hpse2 (118943876).
2) (GlcA)2 (GlcN)1 (GlcNAc)1 (LIdoA)1 (S)4 => (GlcA)2 (GlcN)1 (GlcNAc)1 (LIdoA)1 (S)3. G13034 + H2O <=> G13035 + Sulfate (R07812, EC 3.1.6.13). Catalysed by iduronate 2-sulfatase: ids (110504761).
3) (GlcA)2 (GlcN)1 (GlcNAc)1 (LIdoA)1 (S)3 => (GlcA)2 (GlcN)1 (GlcNAc)1 (S)3. G13035 + H2O <=> G13036 + L-Iduronic acid (R07813, EC 3.2.1.76). Catalysed by L-iduronidase: idua (110536216).
4) (GlcA)2 (GlcN)1 (GlcNAc)1 (S)3 => (GlcA)2 (GlcN)1 (GlcNAc)1 (S)2. G13036 + H2O <=> G13037 + Sulfate (R07814, EC 3.10.1.1). Catalysed by N-sulfoglucosamine sulfohydrolase: sgsh (110485478), 110485486.
5) (GlcA)2 (GlcN)1 (GlcNAc)1 (S)2 => (GlcA)2 (GlcNAc)2 (S)2. Acetyl-CoA + G13037 <=> CoA + G13038 (R07815, EC 2.3.1.78). Catalysed by heparan-alpha-glucosaminide N-acetyltransferase: hgsnat (110514029), 110515920, si:dkey-192p21.6 (110532528).
6) (GlcA)2 (GlcNAc)2 (S)2 => (GlcA)2 (GlcNAc)1 (S)2. G13038 + H2O <=> G13039 + N-Acetyl-D-glucosamine (R07816, EC 3.2.1.50). Catalysed by alpha-N-acetylglucosaminidase: naglu (110491697).
7) (GlcA)2 (GlcNAc)1 (S)2 => (GlcA)2 (GlcNAc)1 (S)1. Reaction R07817. No gene is listed for this step.
8) (GlcA)2 (GlcNAc)1 (S)1 => (GlcA)1 (GlcNAc)1 (S)1. G13040 + H2O <=> G09660 + D-Glucuronate (R07818, EC 3.2.1.31). Catalysed by beta-glucuronidase: gusb (110533291), 110537844.
9) (GlcA)1 (GlcNAc)1 (S)1 => (GlcA)1 (GlcNAc)1. G09660 + H2O <=> G02632 + Sulfate (R07819, EC 3.1.6.14). Catalysed by N-acetylglucosamine-6-sulfatase: gnsa (110511600), gnsb (110523334), 118942865.

## Keratan sulfate degradation (module M00079, complete in this genome)
1) Keratan sulfate => (Gal)2 (GlcNAc)2 (S)3. Reaction R07805. No gene is listed for this step.
2) (Gal)2 (GlcNAc)2 (S)3 => (Gal)2 (GlcNAc)2 (S)2. G01945 + H2O <=> G01977 + Sulfate (R07806, EC 3.1.6.4). Catalysed by N-acetylgalactosamine-6-sulfatase: 110506416, 110526298.
3) (Gal)2 (GlcNAc)2 (S)2 => (Gal)1 (GlcNAc)2 (S)2. G01977 + H2O <=> G13073 + D-Galactose (R07807, EC 3.2.1.23). Catalysed by beta-galactosidase: glb1 (110534396).
4) (Gal)1 (GlcNAc)2 (S)2 => (Gal)1 (GlcNAc)2 (S)1. G13073 + H2O <=> G13074 + Sulfate (R07808, EC 3.1.6.14). Catalysed by N-acetylglucosamine-6-sulfatase: gnsa, gnsb, 118942865.
5) (Gal)1 (GlcNAc)2 (S)1 => (Gal)1 (GlcNAc)1 (S)1. G13074 + H2O <=> G01391 + N-Acetyl-D-glucosamine (R07809, EC 3.2.1.52). Catalysed by hexosaminidase: hexa (110501501), hexb (110509581), 110523365.
* Alternative to steps 4-5: (Gal)1 (GlcNAc)2 (S)2 => (Gal)1 (GlcNAc)1 (S)1. G13073 + H2O <=> G01391 + N-Acetyl-D-glucosamine 6-sulfate (R07810, EC 3.2.1.52). Catalysed by hexosaminidase: hexa, hexb, 110523365.

## Dermatan sulfate degradation (module M00076, complete in this genome)
1) Dermatan sulfate => (GalNAc)2 (GlcA)1 (LIdoA)1 (S)3. Reaction R07820. No gene is listed for this step.
2) (GalNAc)2 (GlcA)1 (LIdoA)1 (S)3 => (GalNAc)2 (GlcA)1 (LIdoA)1 (S)2. G13041 + H2O <=> G13042 + Sulfate (R07821, EC 3.1.6.13). Catalysed by iduronate 2-sulfatase: ids.
3) (GalNAc)2 (GlcA)1 (LIdoA)1 (S)2 => (GalNAc)2 (GlcA)1 (S)2. G13042 + H2O <=> G12336 + L-Iduronic acid (R07822, EC 3.2.1.76). Catalysed by L-iduronidase: idua.
4) (GalNAc)2 (GlcA)1 (S)2 => (GalNAc)2 (GlcA)1 (S)1. G12336 + H2O <=> G13043 + Sulfate (R07823, EC 3.1.6.12). Catalysed by arylsulfatase B: arsb (110509666).
5) (GalNAc)2 (GlcA)1 (S)1 => DWA-2. G13043 + H2O <=> DWA-2 + N-Acetylgalactosamine (R07824, EC 3.2.1.35). Catalysed by hyaluronoglucosaminidase: 110490745, hyal3 (110492323), 110492772, 110492782, 110492793, 110494019, 110494654, hyal1 (110494655), 110521336, hyal4 (110521337), 110527809, 110528441, si:dkey-72l14.3 (110532089).

## Further reactions
* (GalNAc)2 (GlcA)1 (S)2 => DWA-2. G12336 + H2O <=> DWA-2 + N-Acetylgalactosamine 4-sulfate (R07825, EC 3.2.1.35). Catalysed by hyaluronoglucosaminidase: 110490745, hyal3, 110492772, 110492782, 110492793, 110494019, 110494654, hyal1, 110521336, hyal4, 110527809, 110528441, si:dkey-72l14.3.
* Hyaluronic acid => (GlcA)2 (GlcNAc)2. Hyaluronic acid + H2O <=> Hyaluronic acid + G00526 (R10905, EC 3.2.1.35). Catalysed by hyaluronoglucosaminidase: 110490745, hyal3, 110492772, 110492782, 110492793, 110494019, 110494654, hyal1, 110521336, hyal4, 110527809, 110528441, si:dkey-72l14.3.
* (GlcA)2 (GlcNAc)2 => (GlcA)1 (GlcNAc)2. G00526 + H2O <=> G00711 + D-Glucuronate (R10830, EC 3.2.1.31). Catalysed by beta-glucuronidase: gusb, 110537844.

## Modules complete in this genome
* Dermatan sulfate degradation (M00076)
* Chondroitin sulfate degradation (M00077)
* Heparan sulfate degradation (M00078)
* Keratan sulfate degradation (M00079)
